Lipid IV(A) biosynthesis in Stenotrophomonas humi

Class: Glycolipid biosynthesis. Proteins placed by automatic annotation (unreviewed entries).

Sub-pathway: lipid IV(A) from (3R)-3-hydroxytetradecanoyl-[acyl-carrier-protein] and UDP-N-acetyl-alpha-D-glucosamine
Step 1 of 6: acyl-[acyl-carrier-protein]--UDP-N-acetylglucosamine O-acyltransferase (EC 2.3.1.129). Genes: lpxA (ABB26_13550, A0A0R0BZN0)
  a (3R)-hydroxyacyl-[ACP] + UDP-N-acetyl-alpha-D-glucosamine = a UDP-3-O-[(3R)-3-hydroxyacyl]-N-acetyl-alpha-D-glucosamine + holo-[ACP] [RHEA:67812]
Step 2 of 6: UDP-3-O-acyl-N-acetylglucosamine deacetylase (EC 3.5.1.108). Genes: lpxC (ABB26_09275, A0A0R0C4K5)
  a UDP-3-O-[(3R)-3-hydroxyacyl]-N-acetyl-alpha-D-glucosamine + H2O = a UDP-3-O-[(3R)-3-hydroxyacyl]-alpha-D-glucosamine + acetate [RHEA:67816]
Step 4 of 6: UDP-2,3-diacylglucosamine diphosphatase (EC 3.6.1.54). Genes: lpxH (ABB26_08045, A0A0R0CEZ9)
  UDP-2-N,3-O-bis[(3R)-3-hydroxytetradecanoyl]-alpha-D-glucosamine + H2O = 2-N,3-O-bis[(3R)-3-hydroxytetradecanoyl]-alpha-D-glucosaminyl 1-phosphate + UMP + 2 H(+) [RHEA:25213]
Step 6 of 6: tetraacyldisaccharide 4'-kinase (EC 2.7.1.130). Genes: lpxK (ABB26_10260, A0A0R0CCN5)
  a lipid A disaccharide + ATP = a lipid IVA + ADP + H(+) [RHEA:67840]
